EMBL GEMs Halomonas utahensis P halo: Transport
Organism: Halomonas utahensis P halo
45 reactions and 42 genes.
The model file names no subsystems; reactions are grouped by the subsystem or pathway that their identifiers have in BiGG, VMH, KEGG or MetaCyc, so a group may be only a fragment of its pathway.

- H+ [extracellular space] + 2-Phosphoglycolate [extracellular space] ⇌ 2-Phosphoglycolate [cytosol] + H+ [cytosol]. 2 Phosphoglycolate transport inout via proton symport, no gene assigned.
- Cadmium [cytosol] + H+ [extracellular space] + Potassium [extracellular space] → H+ [cytosol] + Potassium [cytosol] + Cadmium [extracellular space]. Cadminum transport out via antiport, encoded by WP_077530775.1.
- ATP [cytosol] + H2O [cytosol] + Co2+ [extracellular space] → ADP [cytosol] + Co2+ [cytosol] + H+ [cytosol] + Phosphate [cytosol]. Cobalt transport via ABC system, no gene assigned.
- D-Alanine [extracellular space] + H+ [extracellular space] ⇌ D-Alanine [cytosol] + H+ [cytosol]. D-alanine transport via proton symport, encoded by WP_077531796.1.
- H+ [extracellular space] + D-Serine [extracellular space] ⇌ H+ [cytosol] + D-Serine [cytosol]. D-serine transport via proton symport, no gene assigned.
- Ethanolamine [extracellular space] + H+ [extracellular space] → Ethanolamine [cytosol] + H+ [cytosol]. Ethanolamine transport inout via proton symport, encoded by WP_077530030.1.
- ATP [cytosol] + H2O [cytosol] + Fe2+ [extracellular space] → ADP [cytosol] + Fe2+ [cytosol] + H+ [cytosol] + Phosphate [cytosol]. Iron (II) transport via ABC system, encoded by WP_077529120.1 or (WP_077529543.1 and WP_077529544.1 and WP_077531661.1).
- Formate [extracellular space] + H+ [extracellular space] → Formate [cytosol] + H+ [cytosol]. Formate transport in via proton symport, encoded by WP_077530074.1.
- 2 Phosphate [cytosol] + D-Glucose 1-phosphate [extracellular space] → D-Glucose 1-phosphate [cytosol] + 2 Phosphate [extracellular space]. Glucose 1 phosphate transport via phosphate antiport, no gene assigned.
- Glycine betaine [extracellular space] + H+ [extracellular space] ⇌ Glycine betaine [cytosol] + H+ [cytosol]. Glycine betaine transport via proton symport, reversible, encoded by WP_077530078.1 or WP_077531045.1 or WP_077531248.1.
- H+ [extracellular space] + Hexadecanoate (n-C16:0) [extracellular space] → H+ [cytosol] + Hexadecanoate (n-C16:0) [cytosol]. Hexadecanoate transport via proton symport, encoded by WP_077529485.1.
- H+ [periplasm] + Hexadecanoate (n-C16:0) [periplasm] → H+ [cytosol] + Hexadecanoate (n-C16:0) [cytosol]. Hexadecanoate transport via proton symport, encoded by WP_077529485.1 or WP_077531459.1.
- H+ [extracellular space] + 4-Hydroxyphenylacetate [extracellular space] ⇌ H+ [cytosol] + 4-Hydroxyphenylacetate [cytosol]. Ydroxyphenylacetate transport in via proton symporter, no gene assigned.
- Indole 3 acetaldehyde [cytosol] ⇌ Indole 3 acetaldehyde [extracellular space]. Indoleacetaldehyde transport  extracellular, no gene assigned.
- H+ [extracellular space] + Myo-Inositol [extracellular space] ⇌ H+ [cytosol] + Myo-Inositol [cytosol]. Inositol transport in via proton symport, no gene assigned.
- Potassium [extracellular space] → Potassium [cytosol]. Potassium transport via uniport (facilitated diffusion), encoded by WP_077528775.1.
- H+ [extracellular space] + D-Malate [extracellular space] → H+ [cytosol] + D-Malate [cytosol]. D malate transport in via proton symport, no gene assigned.
- L-Lactate [cytosol] + Sodium [cytosol] + 2 H+ [extracellular space] + L-Malate [extracellular space] → 2 H+ [cytosol] + L-Malate [cytosol] + L-Lactate [extracellular space] + Sodium [extracellular space]. Malate HNa lactate antiporter, encoded by WP_077529123.1.
- H+ [extracellular space] + D-Mannose 1-phosphate [extracellular space] ⇌ H+ [cytosol] + D-Mannose 1-phosphate [cytosol]. MAN1P transport inout via proton symport, no gene assigned.
- Magnesium [extracellular space] → Magnesium [cytosol]. Magnesium transport in/out via permease (no H+), encoded by WP_077530516.1 or WP_077531068.1.
- ATP [cytosol] + H2O [cytosol] + Mn2+ [extracellular space] → ADP [cytosol] + H+ [cytosol] + Mn2+ [cytosol] + Phosphate [cytosol]. Manganese transport via ABC system (EC 3.6.3.35), encoded by WP_077530747.1 and WP_077530748.1 and WP_077530749.1 and WP_077530750.1.
- 4 H+ [cytosol] + Sodium [cytosol] + Nicotinamide adenine dinucleotide - reduced [cytosol] + Ubiquinone-8 [cytosol] → Nicotinamide adenine dinucleotide [cytosol] + Ubiquinol-8 [cytosol] + 3 H+ [periplasm] + Sodium [periplasm]. NADH: quinone oxidoreductas, NQR-type, encoded by WP_077531559.1 and WP_077531560.1 and WP_077531561.1 and WP_077531562.1 and WP_077531563.1 and WP_077531564.1.
- H+ [periplasm] + Ammonium [periplasm] → H+ [cytosol] + Ammonium [cytosol]. Ammonia ireversible transport (periplasm), encoded by WP_077530246.1 or WP_077530955.1.
- ATP [cytosol] + H2O [cytosol] + Nickel [extracellular space] → ADP [cytosol] + H+ [cytosol] + Nickel [cytosol] + Phosphate [cytosol]. Nickel transport via ABC system (EC 3.6.3.24), no gene assigned.
- H+ [periplasm] + Undecaprenyl diphosphate galactose-rhamnose-mannose-abequose-acetyl [cytosol] → H+ [cytosol] + Undecaprenyl diphosphate galactose-rhamnose-mannose-abequose-acetyl [periplasm]. O-antigen unit (O5) translocase, no gene assigned.
- Undecaprenyl diphosphate galactose-rhamnose-mannose-abequose-acetyl [periplasm] → Undecaprenyl diphosphate galactose-rhamnose-mannose-abequose-acetyl [extracellular space]. O-antigen unit (O5) translocase, no gene assigned.
- H+ [extracellular space] + Octadecanoate (n-C18:0) [extracellular space] → H+ [cytosol] + Octadecanoate (n-C18:0) [cytosol]. Octadecanoate transport via proton symport, encoded by WP_077529485.1.
- H+ [periplasm] + Octadecanoate (n-C18:0) [periplasm] → H+ [cytosol] + Octadecanoate (n-C18:0) [cytosol]. Octadecanoate transport via proton symport, encoded by WP_077531788.1.
- H+ [periplasm] + Octadecenoate (n-C18:1) [periplasm] → H+ [cytosol] + Octadecenoate (n-C18:1) [cytosol]. Octadecenoate transport via proton symport, encoded by WP_077531788.1.
- H+ [extracellular space] + Phenylacetic acid [extracellular space] ⇌ H+ [cytosol] + Phenylacetic acid [cytosol]. PACt2r, no gene assigned.
- ATP [cytosol] + H2O [cytosol] + Phosphate [extracellular space] → ADP [cytosol] + H+ [cytosol] + 2 Phosphate [cytosol]. Phosphate transport via ABC system (EC 3.6.3.27), encoded by WP_077530153.1.
- ATP [cytosol] + H2O [cytosol] + L-Proline [extracellular space] → ADP [cytosol] + H+ [cytosol] + Phosphate [cytosol] + L-Proline [cytosol]. L-proline transport via ABC system, encoded by WP_077530101.1 and WP_077530102.1 and WP_077531704.1.
- H+ [extracellular space] + Sulfate [extracellular space] → H+ [cytosol] + Sulfate [cytosol]. Sulfate transport in via proton symport, encoded by WP_077530326.1 or WP_077530507.1.
- Sulfur [extracellular space] ⇌ Sulfur [cytosol]. Sulfur diffusion, spontaneous (no gene).
- ATP [cytosol] + H2O [cytosol] + Sulfate [extracellular space] → ADP [cytosol] + H+ [cytosol] + Phosphate [cytosol] + Sulfate [cytosol]. Sulfate transport via ABC system (EC 3.6.3.25), encoded by WP_077530507.1 or (WP_077531193.1 and WP_077531194.1 and WP_077531195.1 and WP_077531196.1).
- Succinate [cytosol] + L-tartrate [extracellular space] ⇌ L-tartrate [cytosol] + Succinate [extracellular space]. Tartrate/succinate antiporter, no gene assigned.
- H+ [extracellular space] + Thymine [extracellular space] ⇌ H+ [cytosol] + Thymine [cytosol]. Thymine transport inout via proton symport, no gene assigned.
- Phosphoenolpyruvate [cytosol] + Trehalose [extracellular space] → Pyruvate [cytosol] + Alpha,alpha'-Trehalose 6-phosphate [cytosol]. Trehalose transport via PEP:Pyr PTS (EC 2.7.1.69), no gene assigned.
- ATP [cytosol] + H2O [cytosol] + Thiosulfate [extracellular space] → ADP [cytosol] + H+ [cytosol] + Phosphate [cytosol] + Thiosulfate [cytosol]. Thiosulfate transport via ABC system (EC 3.6.3.25), encoded by WP_077530507.1 or (WP_077531193.1 and WP_077531194.1 and WP_077531195.1 and WP_077531196.1).
- H+ [extracellular space] + Tetradecanoate (n-C14:0) [extracellular space] → H+ [cytosol] + Tetradecanoate (n-C14:0) [cytosol]. Tetradecanoate transport via proton symport, encoded by WP_077529485.1.
- Zinc [cytosol] + H+ [extracellular space] + Potassium [extracellular space] → H+ [cytosol] + Potassium [cytosol] + Zinc [extracellular space]. Zinc transport out via antiport, encoded by WP_077530775.1.
- ATP [cytosol] + H2O [cytosol] + Cu2+ [extracellular space] → ADP [cytosol] + Cu2+ [cytosol] + H+ [cytosol] + Phosphate [cytosol]. Copper transport via ABC system (EC 3.6.3.4), no gene assigned.
- ATP [cytosol] + Cu2+ [cytosol] + H2O [cytosol] → ADP [cytosol] + H+ [cytosol] + Phosphate [cytosol] + Cu2+ [extracellular space]. Copper export via ATPase (EC 3.6.3.4), encoded by WP_077529158.1.
- H+ [extracellular space] + Nitrite [extracellular space] ⇌ H+ [cytosol] + Nitrite [cytosol]. Nitrite transport in via proton symport, reversible, encoded by WP_077530094.1.
- Nitrite [cytosol] + Nitrate [extracellular space] → Nitrate [cytosol] + Nitrite [extracellular space]. Nitrate transport in via nitrite antiport, encoded by WP_077530094.1.